23S rRNA modification in Uruburuella suis 125802

Genome GCF_022870845.1 (Betaproteobacteria); 8 of 12 orthologous groups present.

- RlmE, 23S rRNA U2552 (ribose-2'-O)-methylase RlmE/FtsJ (COG0293; EC 2.1.1.166): LVJ78_RS08220 (WP_132953221.1, 206 aa)
- RlmH, 23S rRNA pseudoU1915 N3-methylase RlmH (COG1576; EC 2.1.1.177): LVJ78_RS01805 (WP_132954200.1, 156 aa)
- RlmJ, 23S rRNA A2030 N6-methylase RlmJ (COG2961; EC 2.1.1.266): LVJ78_RS06970 (WP_132953101.1, 281 aa)
- RlmK, 23S rRNA G2069 N7-methylase RlmK or C1962 C5-methylase RlmI (COG1092; EC 2.1.1.264): LVJ78_RS08400 (WP_132953158.1, 314 aa)
- RlmL, 23S rRNA G2445 N2-methylase RlmL (COG0116; EC 2.1.1.173): LVJ78_RS09190 (WP_132951942.1, 381 aa)
- RlmN, 23S rRNA A2503 and tRNA A37 adenine C2-methylase RlmN (COG0820; EC 2.1.1.192): LVJ78_RS06730 (WP_132952141.1, 364 aa)
- RlhA, 23S rRNA C2501 and tRNA U34 5'-hydroxylation protein RlhA/YrrN/YrrO (COG0826): LVJ78_RS07845 (WP_132954306.1, 451 aa)
- RluA, 23S rRNA- or tRNA-specific pseudouridine synthase RluA (COG0564; EC 5.4.99.28;EC 5.4.99.29): LVJ78_RS00405 (WP_132953696.1, 208 aa), LVJ78_RS01525 (WP_132954831.1, 342 aa), LVJ78_RS08995 (WP_132952013.1, 372 aa), LVJ78_RS12345 (WP_132952582.1, 239 aa)
Not found in this genome: RlmF (COG3129), RlmM (COG2933), MrnC (COG1939), YhaM (COG3481)
